Ribosome biogenesis in eukaryotes - Nitrosococcus watsonii
KEGG pathway nwa03008
Organism: Nitrosococcus watsonii (Prokaryotes > Bacteria > other Gammaproteobacteria > Nitrosococcus)
Genes are placed on KEGG's reference pathway by orthology. The organism may not use every step.
Class: Genetic Information Processing > Translation

Genes
- Nwat_0676: ribonuclease III [K03685; EC 3.1.26.3]
- Nwat_2764: Exonuclease RNase T and DNA polymerase III [K13288; EC 3.1.-.-]
